L-rhamnose degradation in Caldicellulosiruptor owensensis OL

Class: Carbohydrate degradation. Proteins placed by automatic annotation (unreviewed entries).

Sub-pathway: glycerone phosphate from L-rhamnose
Step 1 of 3: L-rhamnose isomerase (EC 5.3.1.14). Genes: rhaA (Calow_0567, E4Q4Q5)
  L-rhamnopyranose = L-rhamnulose [RHEA:23160]
